Adenosylcobalamin biosynthesis in Sorangium cellulosum So ce56

Class: Cofactor biosynthesis. Proteins placed by automatic annotation (unreviewed entries).

Sub-pathway: cob(II)yrinate a,c-diamide from sirohydrochlorin (anaerobic route)
Step 6 of 10: cobalt-precorrin-5B (C(1))-methyltransferase (EC 2.1.1.195). Genes: cbiD (sce0239, A9GQ64)
  Co-precorrin-5B + S-adenosyl-L-methionine = Co-precorrin-6A + S-adenosyl-L-homocysteine [RHEA:26285]
Step 10 of 10: cobyrinate a,c-diamide synthase (glutamine-hydrolyzing) (EC 6.3.5.11). Genes: cbiA (sce0213, A9GM45)
  cob(II)yrinate + 2 L-glutamine + 2 ATP + 2 H2O = cob(II)yrinate a,c diamide + 2 L-glutamate + 2 ADP + 2 phosphate + 2 H(+) [RHEA:26289]

Sub-pathway: adenosylcobalamin from cob(II)yrinate a,c-diamide
Step 2 of 7: corrinoid adenosyltransferase (EC 2.5.1.17). Genes: cobO (sce0214, A9GM48), sce3856 (A9GX46)
  2 cob(II)alamin + reduced [electron-transfer flavoprotein] + 2 ATP = 2 adenosylcob(III)alamin + 2 triphosphate + oxidized [electron-transfer flavoprotein] + 3 H(+) [RHEA:28671]
  2 cob(II)yrinate a,c diamide + reduced [electron-transfer flavoprotein] + 2 ATP = 2 adenosylcob(III)yrinate a,c-diamide + 2 triphosphate + oxidized [electron-transfer flavoprotein] + 3 H(+) [RHEA:11528]
Step 5 of 7: adenosylcobinamide-phosphate guanylyltransferase (EC 2.7.7.62); adenosylcobinamide kinase (EC 2.7.1.156). Genes: cobU (sce0212, A9GM42)
  adenosylcob(III)inamide phosphate + GTP + H(+) = adenosylcob(III)inamide-GDP + diphosphate [RHEA:22712]
  adenosylcob(III)inamide + GTP = adenosylcob(III)inamide phosphate + GDP + H(+) [RHEA:15765]
  adenosylcob(III)inamide + ATP = adenosylcob(III)inamide phosphate + ADP + H(+) [RHEA:15769]
Step 7 of 7: adenosylcobinamide-GDP ribazoletransferase (EC 2.7.8.26). Genes: cobS (sce6909, A9GXD9)
  alpha-ribazole + adenosylcob(III)inamide-GDP = adenosylcob(III)alamin + GMP + H(+) [RHEA:16049]
  alpha-ribazole 5'-phosphate + adenosylcob(III)inamide-GDP = adenosylcob(III)alamin 5'-phosphate + GMP + H(+) [RHEA:23560]

Not placed at a step:
Other members. Genes: cobM (sce0215, A9GM51), cbiH (sce0234, A9GMA2), cobI (sce0236, A9GQ55), cobL (sce0237, A9GQ58), cobH (sce0238, A9GQ61)
